CTP biosynthesis via de novo pathway in Chitinasiproducens palmae

Class: Pyrimidine metabolism. Proteins placed by automatic annotation (unreviewed entries).

Sub-pathway: UDP from UMP (UMPK route)
Step 1 of 1: UMP kinase (EC 2.7.4.22). Genes: pyrH (SAMN05216551_10340, A0A1H2PLV6)
  UMP + ATP = UDP + ADP [RHEA:24400]

Sub-pathway: CTP from UDP
Step 2 of 2: CTP synthase (glutamine hydrolyzing) (EC 6.3.4.2). Genes: pyrG (SAMN05216551_107215, A0A1H2PQZ6)
  UTP + L-glutamine + ATP + H2O = CTP + L-glutamate + ADP + phosphate + 2 H(+) [RHEA:26426]
  UTP + NH4(+) + ATP = CTP + ADP + phosphate + 2 H(+) [RHEA:16597]
  L-glutamine + H2O = L-glutamate + NH4(+) [RHEA:15889]
